ACKR1
Organism: Pan troglodytes
Protein name: Atypical chemokine receptor 1

Ligands in cell-cell communication lists:
- CCL1: listed by ConnectomeDB2025; inferred from the human pair; PMID 15358176
- CCL11: listed by ConnectomeDB2025; inferred from the human pair; PMID 15358176
- CCL13: listed by ConnectomeDB2025; inferred from the human pair; PMID 15358176
- CCL14: listed by ConnectomeDB2025; inferred from the human pair; PMID 15358176
- CCL16: listed by ConnectomeDB2025; inferred from the human pair; PMID 15358176
- CCL17: listed by ConnectomeDB2025; inferred from the human pair; PMID 15358176
- CCL18: listed by ConnectomeDB2025; inferred from the human pair; PMID 15358176
- CCL2: listed by ConnectomeDB2025; inferred from the human pair; PMID 13679391, 15358176, 17416748
- CCL5: listed by ConnectomeDB2025; inferred from the human pair; PMID 12081195, 13679391, 15358176, 17416748
- CCL7: listed by ConnectomeDB2025; inferred from the human pair; PMID 13679391, 15358176
- CCL8: listed by ConnectomeDB2025; inferred from the human pair; PMID 15358176
- CXCL1: listed by ConnectomeDB2025; inferred from the human pair; PMID 12734373, 13679391, 7592830
- CXCL10: listed by ConnectomeDB2025; inferred from the human pair; PMID 15358176
- CXCL11: listed by ConnectomeDB2025; inferred from the human pair; PMID 15358176
- CXCL12: listed by ConnectomeDB2025; inferred from the human pair; PMID 34404752
- CXCL13: listed by ConnectomeDB2025; inferred from the human pair; PMID 15358176
- CXCL2: listed by ConnectomeDB2025; inferred from the human pair; PMID 30446388
- CXCL5: listed by ConnectomeDB2025; inferred from the human pair; PMID 13679391, 15358176
- CXCL6: listed by ConnectomeDB2025; inferred from the human pair; PMID 15358176
- CXCL8: listed by ConnectomeDB2025; inferred from the human pair; PMID 15358176
- CXCL9: listed by ConnectomeDB2025; inferred from the human pair; PMID 15358176